Coenzyme A biosynthesis in Oceanospirillum multiglobuliferum

Class: Cofactor biosynthesis. Proteins placed by automatic annotation (unreviewed entries).

Sub-pathway: CoA from (R)-pantothenate
Step 3 of 5: phosphopantothenoylcysteine decarboxylase (EC 4.1.1.36); phosphopantothenate--cysteine ligase (CTP) (EC 6.3.2.5). Genes: coaBC (BTE48_07635, A0A1T4NMK5)
  N-[(R)-4-phosphopantothenoyl]-L-cysteine + H(+) = (R)-4'-phosphopantetheine + CO2 [RHEA:16793]
  (R)-4'-phosphopantothenate + L-cysteine + CTP = N-[(R)-4-phosphopantothenoyl]-L-cysteine + CMP + diphosphate + H(+) [RHEA:19397]
Step 4 of 5: pantetheine-phosphate adenylyltransferase (EC 2.7.7.3). Genes: coaD (BTE48_07565, A0A1T4NND5)
  (R)-4'-phosphopantetheine + ATP + H(+) = 3'-dephospho-CoA + diphosphate [RHEA:19801]
Step 5 of 5: dephospho-CoA kinase (EC 2.7.1.24). Genes: coaE (BTE48_06030, A0A1T4KQ61)
  3'-dephospho-CoA + ATP = ADP + CoA + H(+) [RHEA:18245]
